Lipoprotein biosynthesis (N-acyl transfer) in Modestobacter caceresii

Class: Protein modification. Proteins placed by automatic annotation (unreviewed entries).

Member: apolipoprotein N-acyltransferase (EC 2.3.1.269). Genes: lnt (IN07_00925, A0A098YCI8)
  N-terminal S-1,2-diacyl-sn-glyceryl-L-cysteinyl-[lipoprotein] + a glycerophospholipid = N-acyl-S-1,2-diacyl-sn-glyceryl-L-cysteinyl-[lipoprotein] + a 2-acyl-sn-glycero-3-phospholipid + H(+) [RHEA:48228]
